Valine, leucine and isoleucine degradation in Streptococcus koreensis
Subsystem of 2382163.3 (emmamglass/ProbioticsAndWomensHealth), a genome-scale metabolic model of Streptococcus koreensis. It holds 13 reactions and 5 genes.
The model file names no subsystems; reactions are grouped by the subsystem or pathway that their identifiers have in BiGG, VMH, KEGG or MetaCyc, so a group may be only a fragment of its pathway.
Gene identifiers with a prefix, such as sig:N596_02185, appear to be sequence matches in KEGG and can belong to other species.

1. Valine Transaminase (rxn38055_c), EC 2.6.1.42, 2.6.1.6
   2-Oxoglutarate + L-Valine <=> 3-Methyl-2-oxobutanoate + L-Glutamate  (cytosol)
   Genes: sig:N596_02185

2. Isoleucine Transaminase (rxn38053_c), EC 2.6.1.42
   L-Isoleucine + 2-Oxoglutarate <=> 3MOP + L-Glutamate  (cytosol)
   Genes: sig:N596_02185

3. BRANCHED-CHAINAMINOTRANSFERLEU-RXN (rxn38054_c), EC 2.6.1.42, 2.6.1.6, 2.6.1.67
   L-Leucine + 2-Oxoglutarate <=> 4MOP + L-Glutamate  (cytosol)
   Genes: sig:N596_02185

4. 3-methyl-2-oxobutanoate dehydrogenase, 4-Methyl-2-oxopentanoate transforming (rxn35554_c), EC 1.2.4.4
   TPP + H+ + 4MOP <=> 3-Methyl-1-hydroxybutyl-TPP + CO2  (cytosol)
   Genes: phm:PSMK_10410 or vbl:L21SP4_02476

5. 3-methyl-2-oxobutanoate dehydrogenase, 3-Methyl-2-oxopentanoate transforming (rxn35553_c), EC 1.2.4.4
   TPP + H+ + 3MOP <=> 2-Methyl-1-hydroxybutyl-TPP + CO2  (cytosol)
   Genes: phm:PSMK_10410 or vbl:L21SP4_02476

6. 3-methyl-2-oxobutanoate dehydrogenase (rxn35549_c), EC 1.2.4.4
   TPP + H+ + 3-Methyl-2-oxobutanoate <=> CO2 + 2-Methyl-1-hydroxypropyl-TPP  (cytosol)
   Genes: phm:PSMK_10410 or vbl:L21SP4_02476

7. 3-methyl-2-oxobutanoate dehydrogenase, 2-Methyl-1-hydroxypropyl-ThPP transforming (rxn35551_c), EC 1.2.4.4
   2-Methyl-1-hydroxypropyl-TPP + Lipoamide <=> TPP + S-(2-Methylpropionyl)-dihydrolipoamide  (cytosol)
   Genes: phm:PSMK_10410 or vbl:L21SP4_02476

8. (S)-3-Hydroxyisobutyryl-CoA hydro-lyase (rxn02949_c), EC 4.2.1.17
   Methacrylyl-CoA + H2O <=> (S)-3-Hydroxyisobutyryl-CoA  (cytosol)
   Genes: dex:HWD60_13890

9. Unsaturated Acyl-Coa Hydratase (rxn37861_c), EC 4.2.1.17
   2-methyl-3-hydroxy-butyryl-CoA <=> Tiglyl-CoA + H2O  (cytosol)
   Genes: dex:HWD60_13890

10. (S)-3-Hydroxy-3-Methylglutaryl-Coa Hydro-Lyase (Trans-3-Methylglutaconyl-Coa-Forming) (rxn01504_c), EC 4.2.1.18
   HMG-CoA <=> 3-Methylglutaconyl-CoA + H2O  (cytosol)

11. 3-Methylbutanoyl-CoA:(acceptor) 2,3-oxidoreductase (rxn02866_c), EC 1.3.8.4, 1.3.99.10, 1.3.99.3
   Isovaleryl-CoA + FAD <=> Dimethylacryloyl-CoA + FADH2  (cytosol)

12. Beta-Methylcrotonyl-Coa Carboxylase (rxn27997_c), EC 6.4.1.4
   Dimethylacryloyl-CoA + ATP + H2CO3 => 3-Methylglutaconyl-CoA + ADP + Phosphate + H+  (cytosol)
   Genes: mros:EHO51_11190

13. Enoyl-Coa Hydratase, 3-Hydroxyisovaleryl-Coa Forming (rxn35541_c), EC 4.2.1.17
   H2O + Dimethylacryloyl-CoA <=> 3-Hydroxyisovaleryl-CoA  (cytosol)
   Genes: dex:HWD60_13890

Genes: sig:N596_02185, phm:PSMK_10410, vbl:L21SP4_02476, mros:EHO51_11190, dex:HWD60_13890